One subsystem of EMBL GEMs Couchioplanes caeruleus subsp caeruleus DSM 43634, a genome-scale metabolic model of Couchioplanes caeruleus subsp caeruleus DSM 43634: 90 reactions and 20 genes.
The model file names no subsystems; reactions are grouped by the subsystem or pathway that their identifiers have in BiGG, VMH, KEGG or MetaCyc, so a group may be only a fragment of its pathway.

- 2-Acyl-sn-glycero-3-phosphoglycerol (n-C12:0) + ATP + Dodecanoate (n-C12:0) => AMP + Phosphatidylglycerol (didodecanoyl, n-C12:0) + Diphosphate in the cytosol. 2-acyl-glycerophospho-glycerol acyltransferase (n-C12:0), encoded by WP_071808812.1.
- 2-Acyl-sn-glycero-3-phosphoglycerol (n-C14:0) + ATP + Tetradecanoate (n-C14:0) => AMP + Phosphatidylglycerol (ditetradecanoyl, n-C14:0) + Diphosphate in the cytosol. 2-acyl-glycerophospho-glycerol acyltransferase (n-C14:0), encoded by WP_071808812.1.
- 2-Acyl-sn-glycero-3-phosphoglycerol (n-C18:1) + ATP + Octadecenoate (n-C18:1) => AMP + Phosphatidylglycerol (dioctadec-11-enoyl, n-C18:1) + Diphosphate in the cytosol. 2-acyl-glycerophospho-glycerol acyltransferase (n-C18:1), encoded by WP_071808812.1.
- Dodecanoyl-ACP (n-C12:0ACP) + H+ + Phosphate => Acyl carrier protein + Dodecanoly-phosphate (n-C12:0) in the cytosol. Acyl-(acyl carrier protein):phosphate acyltransferase (C12:0), encoded by WP_084556408.1.
- Dodecanoly-phosphate (n-C12:0) + Glycerol 3-phosphate => 1-dodecanoyl-sn-glycerol 3-phosphate + H+ + Phosphate in the cytosol. Acyl-phosphate:glycerol-3-phosphate acyltransferase (C12:0), no gene assigned.
- 1-dodecanoyl-sn-glycerol 3-phosphate + Dodecanoyl-ACP (n-C12:0ACP) => Acyl carrier protein + 1,2-didodecanoyl-sn-glycerol 3-phosphate in the cytosol. 1-tetradecanoyl-sn-glycerol 3-phosphate O-acyltransferase (n-C12:0) (EC 2.3.1.51), encoded by WP_071803447.1 or WP_071807941.1.
- CTP + H+ + 1,2-didodecanoyl-sn-glycerol 3-phosphate => CDP-1,2-didodecanoylglycerol + Diphosphate in the cytosol. CDP-diacylglycerol synthetase (n-C12:0) (EC 2.7.7.41), encoded by WP_071809693.1.
- CDP-1,2-didodecanoylglycerol + L-Serine => CMP + H+ + Phosphatidylserine (didodecanoyl, n-C12:0) in the cytosol. Phosphatidylserine syntase (n-C12:0) (EC 2.7.8.8), encoded by WP_071806589.1.
- H+ + Phosphatidylserine (didodecanoyl, n-C12:0) => CO2 + Phosphatidylethanolamine (didodecanoyl, n-C12:0) in the cytosol. Phosphatidylserine decarboxylase (n-C12:0) (EC 4.1.1.65), encoded by WP_071806585.1.
- H+ + Myristoyl-ACP (n-C14:0ACP) + Phosphate => Acyl carrier protein + Tetradecanoyl-phosphate (n-C14:0) in the cytosol. Acyl-(acyl carrier protein):phosphate acyltransferase (C14:0), encoded by WP_084556408.1.
- Glycerol 3-phosphate + Tetradecanoyl-phosphate (n-C14:0) => 1-tetradecanoyl-sn-glycerol 3-phosphate + H+ + Phosphate in the cytosol. Acyl-phosphate:glycerol-3-phosphate acyltransferase (C14:0), no gene assigned.
- 1-tetradecanoyl-sn-glycerol 3-phosphate + Myristoyl-ACP (n-C14:0ACP) => Acyl carrier protein + 1,2-ditetradecanoyl-sn-glycerol 3-phosphate in the cytosol. 1-tetradecanoyl-sn-glycerol 3-phosphate O-acyltransferase (n-C14:0) (EC 2.3.1.51), encoded by WP_071803447.1 or WP_071807941.1.
- CTP + H+ + 1,2-ditetradecanoyl-sn-glycerol 3-phosphate => CDP-1,2-ditetradecanoylglycerol + Diphosphate in the cytosol. CDP-diacylglycerol synthetase (n-C14:0) (EC 2.7.7.41), encoded by WP_071809693.1.
- CDP-1,2-ditetradecanoylglycerol + L-Serine => CMP + H+ + Phosphatidylserine (ditetradecanoyl, n-C14:0) in the cytosol. Phosphatidylserine syntase (n-C14:0), encoded by WP_071806589.1.
- H+ + Phosphatidylserine (ditetradecanoyl, n-C14:0) => CO2 + Phosphatidylethanolamine (ditetradecanoyl, n-C14:0) in the cytosol. Phosphatidylserine decarboxylase (n-C14:0), encoded by WP_071806585.1.
- H+ + Phosphate + Cis-tetradec-7-enoyl-[acyl-carrier protein] (n-C14:1) => Acyl carrier protein + Tetradecanoyl-phosphate (n-C14:1) in the cytosol. Acyl-(acyl carrier protein):phosphate acyltransferase (C14:1), encoded by WP_084556408.1.
- Glycerol 3-phosphate + Tetradecanoyl-phosphate (n-C14:1) => 1-tetradec-7-enoyl-sn-glycerol 3-phosphate + H+ + Phosphate in the cytosol. Acyl-phosphate:glycerol-3-phosphate acyltransferase (C14:1), no gene assigned.
- 1-tetradec-7-enoyl-sn-glycerol 3-phosphate + Cis-tetradec-7-enoyl-[acyl-carrier protein] (n-C14:1) => Acyl carrier protein + 1,2-ditetradec-7-enoyl-sn-glycerol 3-phosphate in the cytosol. 1-tetradec-7-enoyl-sn-glycerol 3-phosphate O-acyltransferase (n-C14:1) (EC 2.3.1.51), encoded by WP_071803447.1.
- CTP + H+ + 1,2-ditetradec-7-enoyl-sn-glycerol 3-phosphate => CDP-1,2-ditetradec-7-enoylglycerol + Diphosphate in the cytosol. CDP-diacylglycerol synthetase (n-C14:1) (EC 2.7.7.41), no gene assigned.
- CDP-1,2-ditetradec-7-enoylglycerol + Glycerol 3-phosphate => CMP + H+ + Phosphatidylglycerophosphate (ditetradec-7-enoyl, n-C14:1) in the cytosol. Phosphatidylglycerol synthase (n-C14:1), no gene assigned.
- H+ + Palmitoyl-ACP (n-C16:0ACP) + Phosphate => Acyl carrier protein + Hexadecanoyl-phosphate (n-C16:0) in the cytosol. Acyl-(acyl carrier protein):phosphate acyltransferase (C16:0), encoded by WP_084556408.1.
- Glycerol 3-phosphate + Hexadecanoyl-phosphate (n-C16:0) => 1-hexadecanoyl-sn-glycerol 3-phosphate + H+ + Phosphate in the cytosol. Acyl-phosphate:glycerol-3-phosphate acyltransferase (C16:0), no gene assigned.
- 1-hexadecanoyl-sn-glycerol 3-phosphate + Palmitoyl-ACP (n-C16:0ACP) => Acyl carrier protein + 1,2-dihexadecanoyl-sn-glycerol 3-phosphate in the cytosol. 1-hexadecanoyl-sn-glycerol 3-phosphate O-acyltransferase (n-C16:0) (EC 2.3.1.51), encoded by WP_071803447.1 or WP_071804280.1 or WP_071807941.1.
- CTP + H+ + 1,2-dihexadecanoyl-sn-glycerol 3-phosphate => CDP-1,2-dihexadecanoylglycerol + Diphosphate in the cytosol. CDP-diacylglycerol synthetase (n-C16:0) (EC 2.7.7.41), encoded by WP_071809033.1 or WP_071809693.1.
- CDP-1,2-dihexadecanoylglycerol + Glycerol 3-phosphate => CMP + H+ + Phosphatidylglycerophosphate (dihexadecanoyl, n-C16:0) in the cytosol. Phosphatidylglycerol synthase (n-C16:0) (EC 2.7.8.5), encoded by WP_071803775.1 or WP_071803908.1.
- CDP-1,2-dihexadecanoylglycerol + L-Serine => CMP + H+ + Phosphatidylserine (dihexadecanoyl, n-C16:0) in the cytosol. Phosphatidylserine syntase (n-C16:0) (EC 2.7.8.8), encoded by WP_071806589.1.
- H+ + Phosphatidylserine (dihexadecanoyl, n-C16:0) => CO2 + Phosphatidylethanolamine (dihexadecanoyl, n-C16:0) in the cytosol. Phosphatidylserine decarboxylase (n-C16:0) (EC 4.1.1.65), encoded by WP_071806585.1.
- H+ + Cis-hexadec-9-enoyl-[acyl-carrier protein] (n-C16:1) + Phosphate => Acyl carrier protein + Hexadecanoyl-phosphate (n-C16:1) in the cytosol. Acyl-(acyl carrier protein):phosphate acyltransferase (C16:1), encoded by WP_084556408.1.
- Glycerol 3-phosphate + Hexadecanoyl-phosphate (n-C16:1) => 1-hexadec-9-enoyl-sn-glycerol 3-phosphate + H+ + Phosphate in the cytosol. Acyl-phosphate:glycerol-3-phosphate acyltransferase (C16:1), no gene assigned.
- 1-hexadec-9-enoyl-sn-glycerol 3-phosphate + Cis-hexadec-9-enoyl-[acyl-carrier protein] (n-C16:1) => Acyl carrier protein + 1,2-dihexadec-9-enoyl-sn-glycerol 3-phosphate in the cytosol. 1-hexadec-7-enoyl-sn-glycerol 3-phosphate O-acyltransferase (n-C16:1) (EC 2.3.1.51), encoded by WP_071803447.1 or WP_071807941.1.
- CTP + H+ + 1,2-dihexadec-9-enoyl-sn-glycerol 3-phosphate => CDP-1,2-dihexadec-9-enoylglycerol + Diphosphate in the cytosol. CDP-diacylglycerol synthetase (n-C16:1) (EC 2.7.7.41), encoded by WP_071809693.1.
- CDP-1,2-dihexadec-9-enoylglycerol + L-Serine => CMP + H+ + Phosphatidylserine (dihexadec-9-enoyl, n-C16:1) in the cytosol. Phosphatidylserine syntase (n-C16:1) (EC 2.7.8.8), encoded by WP_071806589.1.
- H+ + Phosphatidylserine (dihexadec-9-enoyl, n-C16:1) => CO2 + Phosphatidylethanolamine (dihexadec-9enoyl, n-C16:1) in the cytosol. Phosphatidylserine decarboxylase (n-C16:1) (EC 4.1.1.65), encoded by WP_071806585.1.
- H+ + Octadecanoyl-ACP (n-C18:0ACP) + Phosphate => Acyl carrier protein + Octadecanoyl-phosphate (n-C18:0) in the cytosol. Acyl-(acyl carrier protein):phosphate acyltransferase (C18:0), encoded by WP_084556408.1.
- Glycerol 3-phosphate + Octadecanoyl-phosphate (n-C18:0) => 1-octadecanoyl-sn-glycerol 3-phosphate + H+ + Phosphate in the cytosol. Acyl-phosphate:glycerol-3-phosphate acyltransferase (C18:0), no gene assigned.
- 1-octadecanoyl-sn-glycerol 3-phosphate + Octadecanoyl-ACP (n-C18:0ACP) => Acyl carrier protein + 1,2-dioctadecanoyl-sn-glycerol 3-phosphate in the cytosol. 1-octadecanoyl-sn-glycerol 3-phosphate O-acyltransferase (n-C18:0) (EC 2.3.1.51), encoded by WP_071803447.1 or WP_071807941.1.
- CTP + H+ + 1,2-dioctadecanoyl-sn-glycerol 3-phosphate => CDP-1,2-dioctadecanoylglycerol + Diphosphate in the cytosol. CDP-diacylglycerol synthetase (n-C18:0) (EC 2.7.7.41), encoded by WP_071809693.1.
- CDP-1,2-dioctadecanoylglycerol + L-Serine => CMP + H+ + Phosphatidylserine (dioctadecanoyl, n-C18:0) in the cytosol. Phosphatidylserine syntase (n-C18:0) (EC 2.7.8.8), encoded by WP_071806589.1.
- H+ + Phosphatidylserine (dioctadecanoyl, n-C18:0) => CO2 + Phosphatidylethanolamine (dioctadecanoyl, n-C18:0) in the cytosol. Phosphatidylserine decarboxylase (n-C18:0) (EC 4.1.1.65), encoded by WP_071806585.1.
- H+ + Cis-octadec-11-enoyl-[acyl-carrier protein] (n-C18:1) + Phosphate => Acyl carrier protein + Octadecanoyl-phosphate (n-C18:1) in the cytosol. Acyl-(acyl carrier protein):phosphate acyltransferase (C18:1), encoded by WP_084556408.1.
- Glycerol 3-phosphate + Octadecanoyl-phosphate (n-C18:1) => 1-octadec-11-enoyl-sn-glycerol 3-phosphate + H+ + Phosphate in the cytosol. Acyl-phosphate:glycerol-3-phosphate acyltransferase (C18:1), no gene assigned.
- 1-octadec-11-enoyl-sn-glycerol 3-phosphate + Cis-octadec-11-enoyl-[acyl-carrier protein] (n-C18:1) => Acyl carrier protein + 1,2-dioctadec-11-enoyl-sn-glycerol 3-phosphate in the cytosol. 1-octadec-7-enoyl-sn-glycerol 3-phosphate O-acyltransferase (n-C18:1) (EC 2.3.1.51), encoded by WP_071803447.1 or WP_071807941.1.
- CTP + H+ + 1,2-dioctadec-11-enoyl-sn-glycerol 3-phosphate => CDP-1,2-dioctadec-11-enoylglycerol + Diphosphate in the cytosol. CDP-diacylglycerol synthetase (n-C18:1) (EC 2.7.7.41), encoded by WP_071809693.1.
- CDP-1,2-dioctadec-11-enoylglycerol + Glycerol 3-phosphate => CMP + H+ + Phosphatidylglycerophosphate (dioctadec-11-enoyl, n-C18:1) in the cytosol. Phosphatidylglycerol synthase (n-C18:1) (EC 2.7.8.5), no gene assigned.
- CDP-1,2-dioctadec-11-enoylglycerol + L-Serine => CMP + H+ + Phosphatidylserine (dioctadec-11-enoyl, n-C18:1) in the cytosol. Phosphatidylserine syntase (n-C18:1) (EC 2.7.8.8), encoded by WP_071806589.1.
- H+ + Phosphatidylserine (dioctadec-11-enoyl, n-C18:1) => CO2 + Phosphatidylethanolamine (dioctadec-11-enoyl, n-C18:1) in the cytosol. Phosphatidylserine decarboxylase (n-C18:1) (EC 4.1.1.65), encoded by WP_071806585.1.
- 1,2-Diacyl-sn-glycerol (dihexadecanoyl, n-C16:0) + ATP => ADP + H+ + 1,2-dihexadecanoyl-sn-glycerol 3-phosphate in the cytosol. Diacylglycerol kinase (n-C16:0) (EC 2.7.1.107), no gene assigned.
- 1,2-Diacyl-sn-glycerol (dioctadec-11-enoyl, n-C18:1) + ATP => ADP + H+ + 1,2-dioctadec-11-enoyl-sn-glycerol 3-phosphate in the cytosol. Diacylglycerol kinase (n-C18:1), no gene assigned.
- 2-Acyl-sn-glycero-3-phosphoethanolamine (n-C16:0) + H2O => Sn-Glycero-3-phosphoethanolamine + H+ + Hexadecanoate (n-C16:0) in the cytosol. Lysophospholipase L2 (2-acylglycerophosphoethanolamine, n-C16:0) (EC 3.1.1.5), encoded by WP_084556513.1.
- Sn-Glycero-3-phosphoethanolamine + H2O => Ethanolamine + Glycerol 3-phosphate + H+ in the cytosol. Glycerophosphodiester phosphodiesterase (Glycerophosphoethanolamine) (EC 3.1.4.46), encoded by WP_071805866.1 or WP_071809687.1 or WP_084556401.1 or WP_084557269.1.
- Glycerol 3-phosphate + NAD+ <=> Dihydroxyacetone phosphate + H+ + NADH in the cytosol. Glycerol-3-phosphate dehydrogenase (NAD) (EC 1.1.1.94), encoded by WP_071805502.1 or WP_071805720.1 or WP_071807894.1.
- 2-Acyl-sn-glycero-3-phosphoethanolamine (n-C16:0) + ATP + Hexadecanoate (n-C16:0) => AMP + Phosphatidylethanolamine (dihexadecanoyl, n-C16:0) + Diphosphate in the cytosol. 2-acyl-glycerophospho-ethanolamine acyltransferase (n-C16:0) (EC 2.3.1.40), encoded by WP_071808812.1.
- 2-Acyl-sn-glycero-3-phosphoglycerol (n-C16:0) + ATP + Hexadecanoate (n-C16:0) => AMP + Phosphatidylglycerol (dihexadecanoyl, n-C16:0) + Diphosphate in the cytosol. 2-acyl-glycerophospho-glycerol acyltransferase (n-C16:0), encoded by WP_071808812.1.
- 2-Acyl-sn-glycero-3-phosphoethanolamine (n-C18:0) + H2O => Sn-Glycero-3-phosphoethanolamine + H+ + Octadecanoate (n-C18:0) in the cytosol. Lysophospholipase L2 (2-acylglycerophosphoethanolamine, n-C18:0) (EC 3.1.1.5), encoded by WP_084556513.1.
- 2-Acyl-sn-glycero-3-phosphoethanolamine (n-C18:0) + ATP + Octadecanoate (n-C18:0) => AMP + Phosphatidylethanolamine (dioctadecanoyl, n-C18:0) + Diphosphate in the cytosol. 2-acyl-glycerophospho-ethanolamine acyltransferase (n-C18:0) (EC 2.3.1.40), encoded by WP_071808812.1.
- 2-Acyl-sn-glycero-3-phosphoglycerol (n-C18:0) + ATP + Octadecanoate (n-C18:0) => AMP + Phosphatidylglycerol (dioctadecanoyl, n-C18:0) + Diphosphate in the cytosol. 2-acyl-glycerophospho-glycerol acyltransferase (n-C18:0), encoded by WP_071808812.1.
- 2-Acyl-sn-glycero-3-phosphoglycerol (n-C14:1) + H2O => Glycerophosphoglycerol + H+ + Tetradecenoate (n-C14:1) in the cytosol. Lysophospholipase L2 (2-acylglycerophosphoglycerol, n-C14:1), no gene assigned.
- Glycerophosphoglycerol + H2O => Glycerol + Glycerol 3-phosphate + H+ in the cytosol. Glycerophosphodiester phosphodiesterase (Glycerophosphoglycerol) (EC 3.1.4.46), encoded by WP_084557269.1.
- 2-Acyl-sn-glycero-3-phosphoethanolamine (n-C14:1) + ATP + Tetradecenoate (n-C14:1) => AMP + Phosphatidylethanolamine (ditetradec-7-enoyl, n-C14:1) + Diphosphate in the cytosol. 2-acyl-glycerophospho-ethanolamine acyltransferase (n-C14:1), encoded by WP_071808812.1.
- 2-Acyl-sn-glycero-3-phosphoglycerol (n-C14:1) + ATP + Tetradecenoate (n-C14:1) => AMP + Phosphatidylglycerol (ditetradec-7-enoyl, n-C14:1) + Diphosphate in the cytosol. 2-acyl-glycerophospho-glycerol acyltransferase (n-C14:1), encoded by WP_071808812.1.
- H2O + Phosphatidylglycerophosphate (ditetradec-7-enoyl, n-C14:1) => Phosphatidylglycerol (ditetradec-7-enoyl, n-C14:1) + Phosphate in the periplasm. Phosphatidylglycerol phosphate phosphatase (periplasm, n-C14:1), no gene assigned.
- H2O + Phosphatidylglycerol (ditetradec-7-enoyl, n-C14:1) => 2-Acyl-sn-glycero-3-phosphoglycerol (n-C14:1) + H+ + Tetradecenoate (n-C14:1) in the periplasm. Phospholipase A1 (phosphatidylglycerol, n-C14:1) (periplasm), no gene assigned.
- H2O + Phosphatidylglycerophosphate (dihexadecanoyl, n-C16:0) => Phosphatidylglycerol (dihexadecanoyl, n-C16:0) + Phosphate in the periplasm. Phosphatidylglycerol phosphate phosphatase (periplasm, n-C16:0) (EC 3.1.3.27), no gene assigned.
- 2 Phosphatidylglycerol (dihexadecanoyl, n-C16:0) <=> Cardiolipin (tetrahexadecanoyl, n-C16:0) + Glycerol in the periplasm. Cardiolipin synthase (periplasmic, n-C16:0), encoded by WP_084557359.1.
- Cardiolipin (tetrahexadecanoyl, n-C16:0) + H2O => H+ + 1,2-dihexadecanoyl-sn-glycerol 3-phosphate + Phosphatidylglycerol (dihexadecanoyl, n-C16:0) in the periplasm. Cardiolipin hydrolase (periplasm, n-C16:0), no gene assigned.
- H2O + 1,2-dihexadecanoyl-sn-glycerol 3-phosphate => 1,2-Diacyl-sn-glycerol (dihexadecanoyl, n-C16:0) + Phosphate in the periplasm. Phosphatidate phosphatase (periplasmic, n-C16:0) (EC 3.1.3.4), no gene assigned.
- H2O + Phosphatidylglycerol (dihexadecanoyl, n-C16:0) => 2-Acyl-sn-glycero-3-phosphoglycerol (n-C16:0) + H+ + Hexadecanoate (n-C16:0) in the periplasm. Phospholipase A1 (phosphatidylglycerol, n-C16:0) (periplasm), no gene assigned.
- 2 Phosphatidylglycerol (dioctadec-11-enoyl, n-C18:1) <=> Cardiolipin (tetraoctadec-11-enoyl, n-C18:1) + Glycerol in the periplasm. Cardiolipin synthase (periplasmic, n-C18:1), encoded by WP_084557359.1.
- Cardiolipin (tetraoctadec-11-enoyl, n-C18:1) + H2O => H+ + 1,2-dioctadec-11-enoyl-sn-glycerol 3-phosphate + Phosphatidylglycerol (dioctadec-11-enoyl, n-C18:1) in the periplasm. Cardiolipin hydrolase (periplasm, n-C18:1), no gene assigned.
- H2O + 1,2-dioctadec-11-enoyl-sn-glycerol 3-phosphate => 1,2-Diacyl-sn-glycerol (dioctadec-11-enoyl, n-C18:1) + Phosphate in the periplasm. Phosphatidate phosphatase (periplasmic, n-C18:1), no gene assigned.
- H2O + Phosphatidylglycerol (dioctadec-11-enoyl, n-C18:1) => 2-Acyl-sn-glycero-3-phosphoglycerol (n-C18:1) + H+ + Octadecenoate (n-C18:1) in the periplasm. Phospholipase A1 (phosphatidylglycerol, n-C18:1) (periplasm), no gene assigned.
- H2O + Phosphatidylglycerophosphate (dioctadec-11-enoyl, n-C18:1) => Phosphatidylglycerol (dioctadec-11-enoyl, n-C18:1) + Phosphate in the periplasm. Phosphatidylglycerol phosphate phosphatase (periplasm, n-C18:1) (EC 3.1.3.27), no gene assigned.
- H2O + Phosphatidylethanolamine (ditetradec-7-enoyl, n-C14:1) => 2-Acyl-sn-glycero-3-phosphoethanolamine (n-C14:1) + H+ + Tetradecenoate (n-C14:1) in the periplasm. Phospholipase A1 (phosphatidylethanolamine, n-C14:1) (periplasm), no gene assigned.
- H2O + Phosphatidylethanolamine (dihexadecanoyl, n-C16:0) => 2-Acyl-sn-glycero-3-phosphoethanolamine (n-C16:0) + H+ + Hexadecanoate (n-C16:0) in the periplasm. Phospholipase A1 (phosphatidylethanolamine, n-C16:0) (periplasm) (EC 3.1.1.32), no gene assigned.
- H2O + Phosphatidylethanolamine (dioctadecanoyl, n-C18:0) => 2-Acyl-sn-glycero-3-phosphoethanolamine (n-C18:0) + H+ + Octadecanoate (n-C18:0) in the periplasm. Phospholipase A1 (phosphatidylethanolamine, n-C18:0) (periplasm) (EC 3.1.1.32), no gene assigned.
- H2O + Phosphatidylglycerol (didodecanoyl, n-C12:0) => 2-Acyl-sn-glycero-3-phosphoglycerol (n-C12:0) + Dodecanoate (n-C12:0) + H+ in the periplasm. Phospholipase A1 (phosphatidylglycerol, n-C12:0) (periplasm), no gene assigned.
- H2O + Phosphatidylglycerol (ditetradecanoyl, n-C14:0) => 2-Acyl-sn-glycero-3-phosphoglycerol (n-C14:0) + H+ + Tetradecanoate (n-C14:0) in the periplasm. Phospholipase A1 (phosphatidylglycerol, n-C14:0) (periplasm), no gene assigned.
- H2O + Phosphatidylglycerol (dioctadecanoyl, n-C18:0) => 2-Acyl-sn-glycero-3-phosphoglycerol (n-C18:0) + H+ + Octadecanoate (n-C18:0) in the periplasm. Phospholipase A1 (phosphatidylglycerol, n-C18:0) (periplasm), no gene assigned.
- H2O + Phosphatidylethanolamine (didodecanoyl, n-C12:0) => 1-Acyl-sn-glycero-3-phosphoethanolamine (n-C12:0) + Dodecanoate (n-C12:0) + H+ in the periplasm. Phospholipase A2 (phosphatidylethanolamine, n-C12:0) (periplasm), no gene assigned.
- 1-Acyl-sn-glycero-3-phosphoethanolamine (n-C12:0) + H2O => Dodecanoate (n-C12:0) + Sn-Glycero-3-phosphoethanolamine + H+ in the periplasm. Lysophospholipase L1 (2-acylglycerophosphoethanolamine, n-C12:0) (periplasm), no gene assigned.
- H2O + Phosphatidylethanolamine (ditetradecanoyl, n-C14:0) => 1-Acyl-sn-glycero-3-phosphoethanolamine (n-C14:0) + H+ + Tetradecanoate (n-C14:0) in the periplasm. Phospholipase A2 (phosphatidylethanolamine, n-C14:0) (periplasm), no gene assigned.
- 1-Acyl-sn-glycero-3-phosphoethanolamine (n-C14:0) + H2O => Sn-Glycero-3-phosphoethanolamine + H+ + Tetradecanoate (n-C14:0) in the periplasm. Lysophospholipase L1 (2-acylglycerophosphoethanolamine, n-C14:0) (periplasm), no gene assigned.
- H2O + Phosphatidylethanolamine (dihexadec-9enoyl, n-C16:1) => 1-Acyl-sn-glycero-3-phosphoethanolamine (n-C16:1) + H+ + Hexadecenoate (n-C16:1) in the periplasm. Phospholipase A2 (phosphatidylethanolamine, n-C16:1) (periplasm), no gene assigned.
- 1-Acyl-sn-glycero-3-phosphoethanolamine (n-C16:1) + H2O => Sn-Glycero-3-phosphoethanolamine + H+ + Hexadecenoate (n-C16:1) in the periplasm. Lysophospholipase L1 (2-acylglycerophosphoethanolamine, n-C16:1) (periplasm), no gene assigned.
- H2O + Phosphatidylethanolamine (dioctadec-11-enoyl, n-C18:1) => 1-Acyl-sn-glycero-3-phosphoethanolamine (n-C18:1) + H+ + Octadecenoate (n-C18:1) in the periplasm. Phospholipase A2 (phosphatidylethanolamine, n-C18:1) (periplasm), no gene assigned.
- 1-Acyl-sn-glycero-3-phosphoethanolamine (n-C18:1) + H2O => Sn-Glycero-3-phosphoethanolamine + H+ + Octadecenoate (n-C18:1) in the periplasm. Lysophospholipase L1 (2-acylglycerophosphoethanolamine, n-C18:1) (periplasm), no gene assigned.
- H2O + Cdp diacylglycerol (C16:0, C19:0) => CMP + 2 H+ + 1,2-sn-glycerol 3-phosphate in the cytosol. CDP-Diacylglycerol pyrophostatase (C16:0, C19:0), no gene assigned.
- CTP + H+ + 1,2-sn-glycerol 3-phosphate => Diphosphate + Cdp diacylglycerol (C16:0, C19:0) in the cytosol. CDP-diacylglycerol synthetase (C16:0, C19:0), encoded by WP_071809033.1.
- H2O + Cdp diacylglycerol (C19:0, C19:0) => CMP + 2 H+ + 1,2-sn-glycerol 3-phosphate in the cytosol. CDAPPA190, no gene assigned.
- CTP + H+ + 1,2-sn-glycerol 3-phosphate => Diphosphate + Cdp diacylglycerol (C19:0, C19:0) in the cytosol. DASYN190190, encoded by WP_071809033.1.

Subsystem: Glycerophospholipid metabolism